Organism: Secale cereale
Source: MapMan bin assignment (PLAZA 5.0)

Genes assigned to this bin (11):
GWHGASIY001724, GWHGASIY001990, GWHGASIY008490, GWHGASIY014051, GWHGASIY027434, GWHGASIY028269, GWHGASIY028276, GWHGASIY028291, GWHGASIY029186, GWHGASIY034472, GWHGASIY037793

MapMan bin: Protein modification > hydroxylation > prolyl hydroxylase
Identifier: 18.9.1
Parent bin: Protein modification > hydroxylation
